A KEGG organism pathway
Organism: Bipolaris zeicola (Eukaryotes > Fungi > Ascomycetes > Dothideomycetes)
The steps and any description are KEGG's general ones. This genome's genes are matched to them by orthology.

Reaction sequence 1 (genes listed for only part of it):
Step 1: D-Glucose 1-phosphate => UDP-glucose. UTP + D-Glucose 1-phosphate <=> Diphosphate + UDP-glucose (R00289, EC 2.7.7.9). Catalysed by UTP--glucose-1-phosphate uridylyltransferase: COCCADRAFT_30055.
Step 2: UDP-glucose => Amylose. UDP-glucose + Amylose <=> UDP + Amylose (R00292, EC 2.4.1.11). Catalysed by glycogen synthase: COCCADRAFT_86955; glycogenin: COCCADRAFT_30299.
Step 3: From the substrate of step 1: D-Glucose 1-phosphate => ADP-glucose. Reaction R00948. No gene is listed for this step.
Step 4: ADP-glucose => Amylose. Reaction R02421. No gene is listed for this step.
Step 5: Amylose <=> Starch (R02110, EC 2.4.1.18). Catalysed by 1,4-alpha-glucan branching enzyme: COCCADRAFT_800.

Reaction sequence 2:
Step 1: Starch => D-Glucose 1-phosphate. Starch + Orthophosphate <=> Amylose + D-Glucose 1-phosphate (R02111, EC 2.4.1.1). Catalysed by glycogen phosphorylase: COCCADRAFT_6394; glycogen debranching enzyme: COCCADRAFT_2155.
Step 2: D-Glucose 1-phosphate <=> D-Glucose 6-phosphate (R08639, EC 5.4.2.2). Catalysed by phosphoglucomutase: COCCADRAFT_100282, COCCADRAFT_84367.

Further reactions:
- D-Glucose => D-Glucose 6-phosphate. ATP + D-Glucose <=> ADP + D-Glucose 6-phosphate (R00299, EC 2.7.1.1). Catalysed by hexokinase: COCCADRAFT_107922, COCCADRAFT_86083, COCCADRAFT_86737.
- alpha,alpha-Trehalose => D-Glucose. alpha,alpha-Trehalose + H2O <=> 2 D-Glucose (R00010, EC 3.2.1.28). Catalysed by alpha,alpha-trehalase: COCCADRAFT_107031, COCCADRAFT_88739; alpha,alpha-trehalase: COCCADRAFT_86275.
- D-Glucose 6-phosphate <=> D-Fructose 6-phosphate (R00771, EC 5.3.1.9). Catalysed by glucose-6-phosphate isomerase: COCCADRAFT_90114.
- UDP-glucose + D-Glucose 6-phosphate => alpha,alpha'-Trehalose 6-phosphate. UDP-glucose + alpha-D-Glucose 6-phosphate <=> UDP + alpha,alpha'-Trehalose 6-phosphate (R02737, EC 2.4.1.15). Catalysed by trehalose 6-phosphate synthase: COCCADRAFT_88375; trehalose 6-phosphate synthase/phosphatase: COCCADRAFT_1202.
- alpha,alpha'-Trehalose 6-phosphate => alpha,alpha-Trehalose. alpha,alpha'-Trehalose 6-phosphate + H2O <=> alpha,alpha-Trehalose + Orthophosphate (R02778, EC 3.1.3.12). Catalysed by trehalose 6-phosphate synthase/phosphatase: COCCADRAFT_1202.
- Cellulose => Cellobiose. Cellulose + H2O <=> Cellulose + Cellobiose (R02886, EC 3.2.1.91). Catalysed by cellulose 1,4-beta-cellobiosidase: COCCADRAFT_102732, COCCADRAFT_21907, COCCADRAFT_25289; cellulose 1,4-beta-cellobiosidase: COCCADRAFT_109471, COCCADRAFT_38069, COCCADRAFT_6228.
- Cellobiose => D-Glucose. Cellobiose + H2O <=> 2 D-Glucose (R00306, EC 3.2.1.21). Catalysed by beta-glucosidase: COCCADRAFT_93112; beta-glucosidase: COCCADRAFT_102988, COCCADRAFT_103516, COCCADRAFT_111643, COCCADRAFT_2159, COCCADRAFT_2315, COCCADRAFT_24216, COCCADRAFT_31202, COCCADRAFT_34214, COCCADRAFT_40588, COCCADRAFT_4748, COCCADRAFT_81612, COCCADRAFT_86299, COCCADRAFT_90079.
- Cellulose => Cellodextrin. Cellulose + H2O <=> Cellulose + Cellodextrin (R11307, EC 3.2.1.4). Catalysed by endoglucanase: COCCADRAFT_102268, COCCADRAFT_4226, COCCADRAFT_7674, COCCADRAFT_8238, COCCADRAFT_89675; cellulase: COCCADRAFT_100893, COCCADRAFT_111342, COCCADRAFT_9169.
- Cellodextrin => Cellobiose + D-Glucose. Cellodextrin + (n-2) H2O <=> (n-2) D-Glucose + Cellobiose (R02887, EC 3.2.1.21). Catalysed by beta-glucosidase: COCCADRAFT_93112; beta-glucosidase: COCCADRAFT_102988, COCCADRAFT_103516, COCCADRAFT_111643, COCCADRAFT_2159, COCCADRAFT_2315, COCCADRAFT_24216, COCCADRAFT_31202, COCCADRAFT_34214, COCCADRAFT_40588, COCCADRAFT_4748, COCCADRAFT_81612, COCCADRAFT_86299, COCCADRAFT_90079.
- Cellodextrin <=> Cellobiose (R11308, EC 3.2.1.4, 3.2.1.91). Catalysed by endoglucanase: COCCADRAFT_102268, COCCADRAFT_4226, COCCADRAFT_7674, COCCADRAFT_8238, COCCADRAFT_89675; cellulose 1,4-beta-cellobiosidase: COCCADRAFT_102732, COCCADRAFT_21907, COCCADRAFT_25289; cellulase: COCCADRAFT_100893, COCCADRAFT_111342, COCCADRAFT_9169; cellulose 1,4-beta-cellobiosidase: COCCADRAFT_109471, COCCADRAFT_38069, COCCADRAFT_6228.
- ADP-glucose => D-Glucose 1-phosphate. ADP-glucose + H2O <=> AMP + D-Glucose 1-phosphate (R00951, EC 3.6.1.21). Catalysed by ADP-sugar diphosphatase: COCCADRAFT_34207, COCCADRAFT_4248.
- Starch => D-Glucose. Starch + H2O <=> D-Glucose + Starch (R01790, EC 3.2.1.3). Catalysed by glucoamylase: COCCADRAFT_2957.
- Starch <=> Dextrin + Maltose (R02112, EC 3.2.1.1). Catalysed by alpha-amylase: COCCADRAFT_2462, COCCADRAFT_28707.
- Maltose => D-Glucose. Maltose + H2O <=> 2 D-Glucose (R00028, EC 3.2.1.20). Catalysed by alpha-glucosidase: COCCADRAFT_25961, COCCADRAFT_28447, COCCADRAFT_9147, COCCADRAFT_94032.
- Dextrin => D-Glucose. Dextrin + H2O <=> D-Glucose + Dextrin (R01791, EC 3.2.1.10, 3.2.1.3). Catalysed by glucoamylase: COCCADRAFT_2957; oligo-1,6-glucosidase: COCCADRAFT_32304, COCCADRAFT_97711.
- Maltodextrin => Maltose. Maltodextrin + H2O <=> Maltose (R11262, EC 3.2.1.1). Catalysed by alpha-amylase: COCCADRAFT_2462, COCCADRAFT_28707.
- Sucrose => D-Glucose + D-Fructose. Sucrose + H2O <=> D-Fructose + D-Glucose (R00801, EC 3.2.1.10, 3.2.1.20, 3.2.1.26). Catalysed by oligo-1,6-glucosidase: COCCADRAFT_32304, COCCADRAFT_97711; alpha-glucosidase: COCCADRAFT_25961, COCCADRAFT_28447, COCCADRAFT_9147, COCCADRAFT_94032; beta-fructofuranosidase: COCCADRAFT_100469, COCCADRAFT_94419.
- D-Fructose => D-Fructose 6-phosphate. ATP + D-Fructose <=> ADP + D-Fructose 6-phosphate (R00760, EC 2.7.1.1). Catalysed by hexokinase: COCCADRAFT_107922, COCCADRAFT_86083, COCCADRAFT_86737.
- Sucrose 6-phosphate => D-Fructose + D-Glucose 6-phosphate. Sucrose 6-phosphate + H2O <=> D-Fructose + D-Glucose 6-phosphate (R03921, EC 3.2.1.26). Catalysed by beta-fructofuranosidase: COCCADRAFT_100469, COCCADRAFT_94419.
- Isomaltose => D-Glucose. Isomaltose + H2O <=> alpha-D-Glucose + D-Glucose (R01718, EC 3.2.1.10). Catalysed by oligo-1,6-glucosidase: COCCADRAFT_32304, COCCADRAFT_97711.
- UDP-glucose => 1,3-beta-D-Glucan. UDP-glucose + 1,3-beta-D-Glucan <=> UDP + 1,3-beta-D-Glucan (R03118, EC 2.4.1.34). Catalysed by 1,3-beta-glucan synthase: COCCADRAFT_80671.
- 1,3-beta-D-Glucan => D-Glucose. 1,3-beta-D-Glucan + H2O <=> D-Glucose + 1,3-beta-D-Glucan (R00308, EC 3.2.1.39, 3.2.1.58). Catalysed by glucan endo-1,3-beta-D-glucosidase: COCCADRAFT_10318, COCCADRAFT_30670, COCCADRAFT_34293, COCCADRAFT_8625; glucan 1,3-beta-glucosidase: COCCADRAFT_182, COCCADRAFT_25700, COCCADRAFT_793, COCCADRAFT_86363, COCCADRAFT_99121, COCCADRAFT_9986.
- beta-D-Glucoside => D-Glucose. beta-D-Glucoside + H2O <=> D-Glucose + ROH (R03527, EC 3.2.1.21). Catalysed by beta-glucosidase: COCCADRAFT_93112; beta-glucosidase: COCCADRAFT_102988, COCCADRAFT_103516, COCCADRAFT_111643, COCCADRAFT_2159, COCCADRAFT_2315, COCCADRAFT_24216, COCCADRAFT_31202, COCCADRAFT_34214, COCCADRAFT_40588, COCCADRAFT_4748, COCCADRAFT_81612, COCCADRAFT_86299, COCCADRAFT_90079.

Other genes on the map:
- COCCADRAFT_87147: glycosyltransferase family 20 protein [K22337]

Name of this pathway: Starch and sucrose metabolism - Bipolaris zeicola
KEGG pathway bze00500
Class: Metabolism > Carbohydrate metabolism

Modules complete in this genome:
- Glycogen degradation, glycogen => glucose-6P (M00855)
- Glycogen biosynthesis, glucose-1P => glycogen/starch (M00854)
